# Caprolactam degradation - Flammeovirgaceae bacterium
KEGG pathway fbt00930
Organism: Flammeovirgaceae bacterium (Prokaryotes > Bacteria > Bacteroidota > unclassified Flammeovirgaceae)
Genes are placed on KEGG's reference pathway by orthology. The organism may not use every step.
Class: Metabolism > Xenobiotics biodegradation and metabolism

Reactions
* epsilon-Caprolactone => 6-Hydroxyhexanoic acid. epsilon-Caprolactone + H2O <=> 6-Hydroxyhexanoic acid (R03751, EC 3.1.1.17). Catalysed by gluconolactonase: D770_08515.
* 5-Carboxy-2-pentenoyl-CoA => (3S)-3-Hydroxyadipyl-CoA. 5-Carboxy-2-pentenoyl-CoA + H2O <=> (3S)-3-Hydroxyadipyl-CoA (R06942, EC 4.2.1.17). Catalysed by enoyl-CoA hydratase: D770_07980.
